7,8-dihydroneopterin triphosphate biosynthesis in Marinirhabdus gelatinilytica

Class: Cofactor biosynthesis. Proteins placed by automatic annotation (unreviewed entries).

Sub-pathway: 7,8-dihydroneopterin triphosphate from GTP
Step 1 of 1: GTP cyclohydrolase I (EC 3.5.4.16). Genes: folE (C8D94_103219, A0A370QAJ0), folE (C8D94_1011235, A0A370QLX7)
  GTP + H2O = 7,8-dihydroneopterin 3'-triphosphate + formate + H(+) [RHEA:17473]
